Organism: Arabidopsis halleri
Source: PlantRegMap
Method: promoter scan with the factor's binding motif, no further support

Genes with the motif in their promoter (140):
Araha.0183s0003, Araha.0238s0003, Araha.0238s0005, Araha.0368s0008, Araha.0439s0001, Araha.0602s0001, Araha.0746s0002, Araha.0764s0001, Araha.0783s0016, Araha.10203s0009, Araha.10371s0003, Araha.10371s0004, Araha.10451s0001, Araha.10590s0006, Araha.11010s0008, Araha.11630s0017, Araha.11756s0005, Araha.11756s0006, Araha.11756s0259, Araha.11756s0355, Araha.11756s0359, Araha.11756s0420, Araha.12072s0003, Araha.12073s0006, Araha.12073s0007,
Araha.12073s0008, Araha.1249s0001, Araha.1252s0005, Araha.13465s0004, Araha.13516s0016, Araha.1421s0003, Araha.14656s0006, Araha.15352s0005, Araha.1561s0003, Araha.15647s0002, Araha.15811s0003, Araha.16049s0003, Araha.16112s0002, Araha.16221s0004, Araha.16265s0006, Araha.17298s0002, Araha.17727s0001, Araha.18631s0005, Araha.19157s0011, Araha.19188s0005, Araha.1918s0009, Araha.1918s0010, Araha.1918s0012, Araha.1918s0013, Araha.19218s0009,
Araha.19354s0001, Araha.1975s0002, Araha.19926s0006, Araha.20031s0002, Araha.20392s0001, Araha.20765s0003, Araha.2084s0011, Araha.20926s0002, Araha.20926s0003, Araha.2119s0020, Araha.21372s0008, Araha.21478s0004, Araha.2167s0004, Araha.2177s0010, Araha.2193s0003, Araha.2214s0006, Araha.22761s0001, Araha.23451s0002, Araha.23752s0003, Araha.23803s0004, Araha.2389s0020, Araha.24523s0001, Araha.24635s0008, Araha.25382s0003, Araha.2597s0010,
Araha.26225s0001, Araha.26377s0002, Araha.2699s0007, Araha.2722s0010, Araha.2734s0004, Araha.27704s0001, Araha.28595s0001, Araha.29410s0002, Araha.30043s0006, Araha.3134s0016, Araha.31673s0018, Araha.32353s0001, Araha.33597s0001, Araha.3362s0056, Araha.3365s0026, Araha.3367s0002, Araha.3425s0001, Araha.3495s0004, Araha.35031s0003, Araha.3685s0005, Araha.37254s0001, Araha.37601s0007, Araha.37983s0004, Araha.38299s0002, Araha.42039s0002,
Araha.43914s0004, Araha.44080s0002, Araha.4433s0014, Araha.44509s0001, Araha.4486s0002, Araha.45194s0003, Araha.45552s0001, Araha.4619s0002, Araha.4706s0040, Araha.4820s0017, Araha.4822s0002, Araha.4822s0003, Araha.4897s0001, Araha.5007s0004, Araha.5007s0005, Araha.5018s0002, Araha.5062s0001, Araha.5366s0016, Araha.5498s0013, Araha.5514s0002, Araha.5645s0003, Araha.5942s0002, Araha.6022s0002, Araha.6174s0032, Araha.6249s0005,
Araha.6729s0006, Araha.6810s0002, Araha.6837s0004, Araha.6848s0001, Araha.7206s0014, Araha.7206s0015, Araha.72336s0001, Araha.7283s0012, Araha.7678s0001, Araha.8175s0020, Araha.8233s0001, Araha.9097s0001, Araha.9274s0002, Araha.9375s0001, Araha.9450s0005

Regulon: Araha.38372s0001 targets
